Chondroitin sulfate biosynthesis in Dromas ardeola

Class: Glycan metabolism. Proteins placed by automatic annotation (unreviewed entries).

Member: protein xylosyltransferase (EC 2.4.2.26). Genes: Xylt1 (DROARD_R02646, A0A7K5X737), Xylt2 (DROARD_R08073, A0A7K5Y3S5)
  L-seryl-[protein] + UDP-alpha-D-xylose = 3-O-(beta-D-xylosyl)-L-seryl-[protein] + UDP + H(+) [RHEA:50192]
